Organism: Oryctolagus cuniculus. Proteins placed by automatic annotation (unreviewed entries).

Sub-pathway: CTP from cytidine
Step 1 of 3: uridine/cytidine kinase (EC 2.7.1.48). Genes: ENSOCUG00000008446.3 (G1SV65)
  cytidine + ATP = CMP + ADP + H(+) [RHEA:24674]
  uridine + ATP = UMP + ADP + H(+) [RHEA:16825]

Not placed at a step:
Other members. Genes: ENSOCUG00000011867.3 (G1T248), ENSOCUG00000030864.1 (A0A5F9CZ51)

Pathway: CTP biosynthesis via salvage pathway (pyrimidine metabolism) in Oryctolagus cuniculus.
